Pathway: Arginine and proline metabolism - Caldichromatium japonicum
KEGG pathway cjap00330
Organism: Caldichromatium japonicum (Prokaryotes > Bacteria > other Gammaproteobacteria > Caldichromatium)
Derived from the reference map by orthology, which does not show that the pathway is active here.
Class: Metabolism > Amino acid metabolism

[Proline biosynthesis, glutamate => proline (module M00015, complete in this genome)]
1. L-Glutamate => L-Glutamyl 5-phosphate. ATP + L-Glutamate <=> ADP + L-Glutamyl 5-phosphate (R00239, EC 2.7.2.11). Catalysed by glutamate 5-kinase: GWK36_08185.
2. L-Glutamyl 5-phosphate => L-Glutamate 5-semialdehyde. L-Glutamate 5-semialdehyde + Orthophosphate + NADP+ <=> L-Glutamyl 5-phosphate + NADPH + H+ (R03313, EC 1.2.1.41). Catalysed by glutamate-5-semialdehyde dehydrogenase: GWK36_08440.
3. L-Glutamate 5-semialdehyde <=> (S)-1-Pyrroline-5-carboxylate. L-Glutamate 5-semialdehyde <=> (S)-1-Pyrroline-5-carboxylate + H2O (R03314). Non-enzymatic.
4. (S)-1-Pyrroline-5-carboxylate <=> L-Proline. L-Proline + NADP+ <=> (S)-1-Pyrroline-5-carboxylate + NADPH + H+ (R01251, EC 1.5.1.2). Catalysed by pyrroline-5-carboxylate reductase: GWK36_01510.

[Polyamine biosynthesis, arginine => agmatine => putrescine => spermidine (module M00133, partly present)]
1. L-Arginine => Agmatine. L-Arginine <=> Agmatine + CO2 (R00566, EC 4.1.1.19). Catalysed by arginine decarboxylase: GWK36_04015.
2. Agmatine => Putrescine. Agmatine + H2O <=> Putrescine + Urea (R01157, EC 3.5.3.11). Catalysed by agmatinase: speB (GWK36_06280).
3. New starting compound: S-Adenosyl-L-methionine => S-Adenosylmethioninamine. Reaction R00178. No gene is listed for this step.
4. S-Adenosylmethioninamine + Putrescine => Spermidine. Reaction R01920. No gene is listed for this step.

[Further reactions]
  (S)-1-Pyrroline-5-carboxylate <=> L-Proline. L-Proline + NAD+ <=> (S)-1-Pyrroline-5-carboxylate + NADH + H+ (R01248, EC 1.5.1.2). Catalysed by pyrroline-5-carboxylate reductase: GWK36_01510.
  N-Carbamoylputrescine => Putrescine. N-Carbamoylputrescine + H2O <=> Putrescine + CO2 + Ammonia (R01152, EC 3.5.1.53). Catalysed by N-carbamoylputrescine amidase: GWK36_07480.
  Carboxyspermidine => Spermidine. Carboxyspermidine <=> Spermidine + CO2 (R09081, EC 4.1.1.96). Catalysed by carboxynorspermidine decarboxylase: nspC (GWK36_04025).
  L-1-Pyrroline-3-hydroxy-5-carboxylate => Hydroxyproline. Hydroxyproline + NAD+ <=> L-1-Pyrroline-3-hydroxy-5-carboxylate + NADH + H+ (R03291, EC 1.5.1.2). Catalysed by pyrroline-5-carboxylate reductase: GWK36_01510.
  L-1-Pyrroline-3-hydroxy-5-carboxylate => Hydroxyproline. Hydroxyproline + NADP+ <=> L-1-Pyrroline-3-hydroxy-5-carboxylate + NADPH + H+ (R03293, EC 1.5.1.2). Catalysed by pyrroline-5-carboxylate reductase: GWK36_01510.
  L-erythro-4-Hydroxyglutamate => (4R)-4-Hydroxy-2-oxoglutarate. L-erythro-4-Hydroxyglutamate + 2-Oxoglutarate <=> (4R)-4-Hydroxy-2-oxoglutarate + L-Glutamate (R05052, EC 2.6.1.1). Catalysed by aspartate aminotransferase: GWK36_00475.
  Peptide => L-Proline. Peptide + H2O <=> L-Proline + Peptide (R00135, EC 3.4.11.5). Catalysed by proline iminopeptidase: pip (GWK36_13605).
  Carboxynorspermidine => Norspermidine. Carboxynorspermidine <=> Norspermidine + CO2 (R09082, EC 4.1.1.96). Catalysed by carboxynorspermidine decarboxylase: nspC.

[Modules complete in this genome]
  Proline biosynthesis, glutamate => proline (M00015)
